L-cysteine biosynthesis in Streptomyces cahuitamycinicus

Class: Amino-acid biosynthesis. Proteins placed by automatic annotation (unreviewed entries).

Sub-pathway: L-cysteine from L-homocysteine and L-serine
Step 1 of 2: cystathionine beta-synthase (EC 4.2.1.22). Genes: C1J00_28275 (A0A2N8TIY0)
  L-homocysteine + L-serine = L,L-cystathionine + H2O [RHEA:10112]
